# External stimuli response > symbiont > symbiosis signalling pathway > calcium cation channel (DMI1/Pollux/Castor)

Organism: Calamus simplicifolius
Source: MapMan bin assignment (PLAZA 5.0)

Genes assigned to this bin (4):
CALSI_Maker00020192, CALSI_Maker00020198, CALSI_Maker00035984, CALSI_Maker00044674

Identifier: 26.10.1.4
Parent bin: External stimuli response > symbiont > symbiosis signalling pathway
